Protein neddylation in Fistulifera solaris

Class: Protein modification. Proteins placed by automatic annotation (unreviewed entries).

Other members. Genes: FisN_17Lh027 (A0A1Z5J5L8), FisN_17Hh027 (A0A1Z5JH49), FisN_23Lh015 (A0A1Z5KJL5), FisN_23Hh015 (A0A1Z5KML2)
